MapMan bin: Protein biosynthesis > ribosome biogenesis > large ribosomal subunit (LSU) > LSU proteome > component RPL18
Species: Sequoiadendron giganteum
Database: MapMan bin assignment (PLAZA 5.0)
Identifier: 17.1.2.1.18
Parent bin: Protein biosynthesis > ribosome biogenesis > large ribosomal subunit (LSU) > LSU proteome

Genes assigned to this bin (1):
- SEGI_09211
